MapMan bin: Cytoskeleton organisation > microtubular network > alpha-beta-Tubulin heterodimer > component alpha-Tubulin
Species: Cucumis sativus L.
Database: MapMan bin assignment (PLAZA 5.0)
Identifier: 20.1.1.1
Parent bin: Cytoskeleton organisation > microtubular network > alpha-beta-Tubulin heterodimer

Genes assigned to this bin (5):
- CsaV3_3G043190
- CsaV3_4G000060
- CsaV3_4G017500
- CsaV3_6G044510
- CsaV3_7G007680
